# Slc12a6
Organism: Mus musculus (translated from human by orthology)
Modification: phosphorylation
Evidence: text mining, prediction, high-throughput screens or automatic expansion of pathway diagrams; not curated as such by hand; the effect may be indirect
Protein name: Solute carrier family 12 member 6

Proteins and sites reported downstream:
- Slc12a6: Thr991 [RLIMS-P; PMID 26217182]